A KEGG organism pathway
Organism: Sulfurovum lithotrophicum (Prokaryotes > Bacteria > Campylobacterota > Sulfurovum)
Projected from a reference pathway through KEGG orthologs, so not all of it need apply to this organism.

Reaction sequence 1 (genes listed for only part of it)
1) UDP-N-acetyl-alpha-D-glucosamine => UDP-3-O-(3-hydroxytetradecanoyl)-N-acetylglucosamine. (3R)-3-Hydroxytetradecanoyl-[acyl-carrier protein] + UDP-N-acetyl-alpha-D-glucosamine <=> Acyl-carrier protein + UDP-3-O-(3-hydroxytetradecanoyl)-N-acetylglucosamine (R04567, EC 2.3.1.129). Catalysed by UDP-N-acetylglucosamine acyltransferase: YH65_04490.
2) UDP-3-O-(3-hydroxytetradecanoyl)-N-acetylglucosamine => UDP-3-O-(3-hydroxytetradecanoyl)-D-glucosamine. UDP-3-O-(3-hydroxytetradecanoyl)-N-acetylglucosamine + H2O <=> UDP-3-O-(3-hydroxytetradecanoyl)-D-glucosamine + Acetate (R04587, EC 3.5.1.108). Catalysed by UDP-3-O-[3-hydroxymyristoyl] N-acetylglucosamine deacetylase: YH65_02120.
3) UDP-3-O-(3-hydroxytetradecanoyl)-D-glucosamine => UDP-2,3-bis(3-hydroxytetradecanoyl)glucosamine. UDP-3-O-(3-hydroxytetradecanoyl)-D-glucosamine + (3R)-3-Hydroxytetradecanoyl-[acyl-carrier protein] <=> UDP-2,3-bis(3-hydroxytetradecanoyl)glucosamine + Acyl-carrier protein (R04550, EC 2.3.1.191). Catalysed by UDP-3-O-[3-hydroxymyristoyl] glucosamine N-acyltransferase: YH65_02965.
4) UDP-2,3-bis(3-hydroxytetradecanoyl)glucosamine => Lipid X. UDP-2,3-bis(3-hydroxytetradecanoyl)glucosamine + H2O <=> UMP + Lipid X (R04549, EC 3.6.1.54). Catalysed by UDP-2,3-diacylglucosamine hydrolase: YH65_06525.
5) UDP-2,3-bis(3-hydroxytetradecanoyl)glucosamine + Lipid X => Lipid A disaccharide. UDP-2,3-bis(3-hydroxytetradecanoyl)glucosamine + Lipid X <=> UDP + Lipid A disaccharide (R04606, EC 2.4.1.182). Catalysed by lipid-A-disaccharide synthase: YH65_04505.
6) Lipid A disaccharide => 2,3,2'3'-Tetrakis(3-hydroxytetradecanoyl)-D-glucosaminyl-1,6-beta-D-glucosamine 1,4'-bisphosphate. ATP + Lipid A disaccharide <=> ADP + 2,3,2'3'-Tetrakis(3-hydroxytetradecanoyl)-D-glucosaminyl-1,6-beta-D-glucosamine 1,4'-bisphosphate (R04657, EC 2.7.1.130). Catalysed by tetraacyldisaccharide 4'-kinase: YH65_03680.
7) 2,3,2'3'-Tetrakis(3-hydroxytetradecanoyl)-D-glucosaminyl-1,6-beta-D-glucosamine 1,4'-bisphosphate => 3-Deoxy-D-manno-octulosonyl-lipid IV(A). 2,3,2'3'-Tetrakis(3-hydroxytetradecanoyl)-D-glucosaminyl-1,6-beta-D-glucosamine 1,4'-bisphosphate + CMP-3-deoxy-D-manno-octulosonate <=> 3-Deoxy-D-manno-octulosonyl-lipid IV(A) + CMP (R04658, EC 2.4.99.12). Catalysed by 3-deoxy-D-manno-octulosonic-acid transferase: YH65_09355.
8) 3-Deoxy-D-manno-octulosonyl-lipid IV(A) => KDO2-lipid IVA. 3-Deoxy-D-manno-octulosonyl-lipid IV(A) + CMP-3-deoxy-D-manno-octulosonate <=> KDO2-lipid IVA + CMP (R05074, EC 2.4.99.13). Catalysed by 3-deoxy-D-manno-octulosonic-acid transferase: YH65_09355.
9) KDO2-lipid IVA => Lauroyl-KDO2-lipid IV(A). Dodecanoyl-[acyl-carrier protein] + KDO2-lipid IVA <=> Lauroyl-KDO2-lipid IV(A) + Acyl-carrier protein (R05146, EC 2.3.1.241). Catalysed by Kdo2-lipid IVA lauroyltransferase/acyltransferase: YH65_02235.
10) Lauroyl-KDO2-lipid IV(A) => KDO2-lipid A. Reaction R05075. No gene is listed for this step.

Further reactions
- 1-Dephospho-KDO2-lipid A => 1-PEtN-KDO2-lipid A. Phosphatidylethanolamine + 1-Dephospho-KDO2-lipid A <=> Diacylglycerol + 1-PEtN-KDO2-lipid A (R12202, EC 2.7.8.43). Catalysed by lipid A ethanolaminephosphotransferase: YH65_05605.
- KDO2-lipid A => KDO2-lipid A 1-(2-aminoethyl diphosphate). Phosphatidylethanolamine + KDO2-lipid A <=> Diacylglycerol + KDO2-lipid A 1-(2-aminoethyl diphosphate) (R11555, EC 2.7.8.43). Catalysed by lipid A ethanolaminephosphotransferase: YH65_05605.
- KDO2-lipid A 1-(2-aminoethyl diphosphate) => KDO2-lipid A 1,4'-bis(2-aminoethyl diphosphate). Phosphatidylethanolamine + KDO2-lipid A 1-(2-aminoethyl diphosphate) <=> Diacylglycerol + KDO2-lipid A 1,4'-bis(2-aminoethyl diphosphate) (R11557, EC 2.7.8.43). Catalysed by lipid A ethanolaminephosphotransferase: YH65_05605.
- Octadecanoyl-[acyl-carrier protein] + H. pylori KDO2-lipid IVA <=> Stearoyl-KDO2-lipid IVA + Acyl-carrier protein (R12193, EC 2.3.1.-). Catalysed by Kdo2-lipid IVA lauroyltransferase/acyltransferase: YH65_02235.
- 3-Deoxy-D-manno-octulosonyl-lipid IV(A) + CMP-3-deoxy-D-manno-octulosonate <=> Di[3-deoxy-D-manno-octulosonyl]-lipid IV(A) + CMP (R06285, EC 2.4.99.13). Catalysed by 3-deoxy-D-manno-octulosonic-acid transferase: YH65_09355.

Other genes on the map
- YH65_02230: lipopolysaccharide heptosyltransferase [K02841; EC 2.4.99.23]
- YH65_02260: ADP-heptose--LPS heptosyltransferase [K02843; EC 2.4.99.24]
- YH65_02245: lipopolysaccharide heptosyltransferase [K02849; EC 2.4.99.25]

Name of this pathway: Lipopolysaccharide biosynthesis - Sulfurovum lithotrophicum
KEGG pathway slh00540
Class: Metabolism > Glycan biosynthesis and metabolism
